ecModel (Yeast-Species-GEMs, ec_Eremothecium_sinecaudum_GEM): Glycerophospholipid metabolism (part 1 of 7)
Organism: Eremothecium sinecaudum
895 reactions and 38 genes.

1. ethanolamine kinase, EC 2.7.1.32, 2.7.1.82
   ATP + ethanolamine → ADP + H+ + O-phosphoethanolamine  (cytoplasm)
   Genes: CKI1

2. phosphoethanolamine cytidyltransferase, EC 2.7.7.14
   CTP + H+ + O-phosphoethanolamine → CDP-ethanolamine + diphosphate  (cytoplasm)
   Genes: ECT1

3. glycerol-3-phosphate dehydrogenase (NAD), EC 1.1.1.8
   dihydroxyacetone phosphate + H+ + NADH → glycerol 3-phosphate + NAD  (cytoplasm)
   Genes: GPD2

4. glycerophosphodiester phosphodiesterase (glycerophosphocholine), EC 3.1.4.46
   H2O + sn-glycero-3-phosphocholine → choline + glycerol 3-phosphate + H+  (cytoplasm)
   Genes: GDE1

5. choline kinase, EC 2.7.1.32
   ATP + choline → ADP + choline phosphate + H+  (cytoplasm)
   Genes: CKI1

6. choline phosphate cytididyltransferase, EC 2.7.7.15
   choline phosphate + CTP + H+ → CDP-choline + diphosphate  (cytoplasm)
   Genes: PCT1

7. glycerol-3-phosphate acyltransferase (16:0), ER membrane, EC 2.3.1.15, 2.3.1.42
   palmitoyl-CoA + glycerol 3-phosphate → coenzyme A + 1-acyl-sn-glycerol 3-phosphate (16:0)  (endoplasmic reticulum membrane)
   Genes: SCT1 or GPT2

8. 1-acyl-sn-glycerol-3-phosphate acyltransferase (1-16:0, 2-16:1), ER membrane, EC 2.3.1.23, 2.3.1.51
   palmitoleoyl-CoA(4-) + 1-acyl-sn-glycerol 3-phosphate (16:0) → coenzyme A + phosphatidate (1-16:0, 2-16:1)  (endoplasmic reticulum membrane)
   Genes: ALE1

9. PA phosphatase (1-16:0, 2-16:1), ER membrane, EC 3.1.3.4
   H2O + phosphatidate (1-16:0, 2-16:1) → phosphate + diglyceride (1-16:0, 2-16:1)  (endoplasmic reticulum membrane)
   Genes: PAH1

10. DAG kinase (1-16:0, 2-16:1), ER membrane, EC 2.7.1.174
   diglyceride (1-16:0, 2-16:1) + CTP → H+ + phosphatidate (1-16:0, 2-16:1) + CDP  (endoplasmic reticulum membrane)
   Genes: DGK1

11. CDP-diacylglycerol synthase (1-16:0, 2-16:1), ER membrane (No1)
   H+ [endoplasmic reticulum membrane] + phosphatidate (1-16:0, 2-16:1) [endoplasmic reticulum membrane] + CTP [endoplasmic reticulum membrane] + 3.1141e-05 prot_A0A0X8HUR8 [cytoplasm] → diphosphate [endoplasmic reticulum membrane] + CDP-diacylglycerol (1-16:0, 2-16:1) [endoplasmic reticulum membrane]
   Genes: CDS1

12. PS synthase (1-16:0, 2-16:1), ER membrane (No1)
   CDP-diacylglycerol (1-16:0, 2-16:1) [endoplasmic reticulum membrane] + L-serine [endoplasmic reticulum membrane] + 8.547e-07 prot_A0A0X8HVW8 [cytoplasm] → H+ [endoplasmic reticulum membrane] + CMP [endoplasmic reticulum membrane] + phosphatidyl-L-serine (1-16:0, 2-16:1) [endoplasmic reticulum membrane]
   Genes: CHO1

13. PI synthase (1-16:0, 2-16:1), ER membrane (No1)
   CDP-diacylglycerol (1-16:0, 2-16:1) [endoplasmic reticulum membrane] + myo-inositol [endoplasmic reticulum membrane] + 0.00061275 prot_A0A120K2M1 [cytoplasm] → H+ [endoplasmic reticulum membrane] + CMP [endoplasmic reticulum membrane] + 1-phosphatidyl-1D-myo-inositol (1-16:0, 2-16:1) [endoplasmic reticulum membrane]
   Genes: PIS1

14. CDP-diacylglycerol synthase (1-16:0, 2-16:1), ER membrane (reversible) (No1)
   diphosphate [endoplasmic reticulum membrane] + CDP-diacylglycerol (1-16:0, 2-16:1) [endoplasmic reticulum membrane] + 3.1141e-05 prot_A0A0X8HUR8 [cytoplasm] → H+ [endoplasmic reticulum membrane] + phosphatidate (1-16:0, 2-16:1) [endoplasmic reticulum membrane] + CTP [endoplasmic reticulum membrane]
   Genes: CDS1

15. DAG kinase (1-16:1, 2-16:1), ER membrane, EC 2.7.1.174
   diglyceride (1-16:1, 2-16:1) + CTP → H+ + phosphatidate (1-16:1, 2-16:1) + CDP  (endoplasmic reticulum membrane)
   Genes: DGK1

16. PA phosphatase (1-16:1, 2-16:1), ER membrane, EC 3.1.3.4
   H2O + phosphatidate (1-16:1, 2-16:1) → phosphate + diglyceride (1-16:1, 2-16:1)  (endoplasmic reticulum membrane)
   Genes: PAH1

17. ethanolaminephosphotransferase (1-16:1, 2-16:1), ER membrane, EC 2.7.8.1, 2.7.8.2
   diglyceride (1-16:1, 2-16:1) + CDP-ethanolamine → H+ + CMP + phosphatidylethanolamine (1-16:1, 2-16:1)  (endoplasmic reticulum membrane)
   Genes: EPT1

18. PE methyltransferase (1-16:1, 2-16:1), ER membrane (arm)
   S-adenosyl-L-methionine + phosphatidylethanolamine (1-16:1, 2-16:1) → pmet_r_2489  (endoplasmic reticulum membrane)
   Genes: CHO2 or OPI3

19. PE methyltransferase (1-16:1, 2-16:1), ER membrane (No1)
   9.7012e-06 prot_A0A0X8HUT1 [cytoplasm] + pmet_r_2489 [endoplasmic reticulum membrane] → H+ [endoplasmic reticulum membrane] + S-adenosyl-L-homocysteine [endoplasmic reticulum membrane] + phosphatidyl-N-methylethanolamine (1-16:1, 2-16:1) [endoplasmic reticulum membrane]
   Genes: CHO2

20. phosphatidyl-N-methylethanolamine methyltransferase (1-16:1, 2-16:1), ER membrane (No1)
   S-adenosyl-L-methionine [endoplasmic reticulum membrane] + phosphatidyl-N-methylethanolamine (1-16:1, 2-16:1) [endoplasmic reticulum membrane] + 3.9683e-05 prot_A0A0X8HTK2 [cytoplasm] → H+ [endoplasmic reticulum membrane] + S-adenosyl-L-homocysteine [endoplasmic reticulum membrane] + phosphatidyl-N,N-dimethylethanolamine (1-16:1, 2-16:1) [endoplasmic reticulum membrane]
   Genes: OPI3

21. phosphatidyl-N,N-dimethylethanolamine methyltransferase (1-16:1, 2-16:1), ER membrane (No1)
   S-adenosyl-L-methionine [endoplasmic reticulum membrane] + phosphatidyl-N,N-dimethylethanolamine (1-16:1, 2-16:1) [endoplasmic reticulum membrane] + 3.9683e-05 prot_A0A0X8HTK2 [cytoplasm] → H+ [endoplasmic reticulum membrane] + S-adenosyl-L-homocysteine [endoplasmic reticulum membrane] + phosphatidylcholine (1-16:1, 2-16:1) [endoplasmic reticulum membrane]
   Genes: OPI3

22. PC phospholipase B (1-16:1, 2-16:1), ER membrane (No1)
   H2O [endoplasmic reticulum membrane] + phosphatidylcholine (1-16:1, 2-16:1) [endoplasmic reticulum membrane] + 1.4065e-07 prot_A0A109UXZ4 [cytoplasm] → H+ [endoplasmic reticulum membrane] + palmitoleate [endoplasmic reticulum membrane] + 1-acylglycerophosphocholine (16:1) [endoplasmic reticulum membrane]
   Genes: NTE1

23. LPC phospholipase B (16:1), ER membrane (No1)
   H2O [endoplasmic reticulum membrane] + 1-acylglycerophosphocholine (16:1) [endoplasmic reticulum membrane] + 1.4065e-07 prot_A0A109UXZ4 [cytoplasm] → H+ [endoplasmic reticulum membrane] + palmitoleate [endoplasmic reticulum membrane] + sn-glycero-3-phosphocholine [endoplasmic reticulum membrane]
   Genes: NTE1

24. PE methyltransferase (1-16:1, 2-16:1), ER membrane (No2)
   3.9683e-05 prot_A0A0X8HTK2 [cytoplasm] + pmet_r_2489 [endoplasmic reticulum membrane] → H+ [endoplasmic reticulum membrane] + S-adenosyl-L-homocysteine [endoplasmic reticulum membrane] + phosphatidyl-N-methylethanolamine (1-16:1, 2-16:1) [endoplasmic reticulum membrane]
   Genes: OPI3

25. cholinephosphotransferase (1-16:1, 2-16:1), ER membrane, EC 2.7.8.1, 2.7.8.2
   diglyceride (1-16:1, 2-16:1) + CDP-choline → H+ + CMP + phosphatidylcholine (1-16:1, 2-16:1)  (endoplasmic reticulum membrane)
   Genes: EPT1 or CPT1

26. CDP-diacylglycerol synthase (1-16:1, 2-16:1), ER membrane (No1)
   H+ [endoplasmic reticulum membrane] + phosphatidate (1-16:1, 2-16:1) [endoplasmic reticulum membrane] + CTP [endoplasmic reticulum membrane] + 3.1141e-05 prot_A0A0X8HUR8 [cytoplasm] → diphosphate [endoplasmic reticulum membrane] + CDP-diacylglycerol (1-16:1, 2-16:1) [endoplasmic reticulum membrane]
   Genes: CDS1

27. PS synthase (1-16:1, 2-16:1), ER membrane (No1)
   CDP-diacylglycerol (1-16:1, 2-16:1) [endoplasmic reticulum membrane] + L-serine [endoplasmic reticulum membrane] + 8.547e-07 prot_A0A0X8HVW8 [cytoplasm] → H+ [endoplasmic reticulum membrane] + CMP [endoplasmic reticulum membrane] + phosphatidyl-L-serine (1-16:1, 2-16:1) [endoplasmic reticulum membrane]
   Genes: CHO1

28. PI synthase (1-16:1, 2-16:1), ER membrane (No1)
   CDP-diacylglycerol (1-16:1, 2-16:1) [endoplasmic reticulum membrane] + myo-inositol [endoplasmic reticulum membrane] + 0.00061275 prot_A0A120K2M1 [cytoplasm] → H+ [endoplasmic reticulum membrane] + CMP [endoplasmic reticulum membrane] + 1-phosphatidyl-1D-myo-inositol (1-16:1, 2-16:1) [endoplasmic reticulum membrane]
   Genes: PIS1

29. CDP-diacylglycerol synthase (1-16:1, 2-16:1), ER membrane (reversible) (No1)
   diphosphate [endoplasmic reticulum membrane] + CDP-diacylglycerol (1-16:1, 2-16:1) [endoplasmic reticulum membrane] + 3.1141e-05 prot_A0A0X8HUR8 [cytoplasm] → H+ [endoplasmic reticulum membrane] + phosphatidate (1-16:1, 2-16:1) [endoplasmic reticulum membrane] + CTP [endoplasmic reticulum membrane]
   Genes: CDS1

30. DAG kinase (1-18:0, 2-16:1), ER membrane, EC 2.7.1.174
   diglyceride (1-18:0, 2-16:1) + CTP → H+ + phosphatidate (1-18:0, 2-16:1) + CDP  (endoplasmic reticulum membrane)
   Genes: DGK1

31. PA phosphatase (1-18:0, 2-16:1), ER membrane, EC 3.1.3.4
   H2O + phosphatidate (1-18:0, 2-16:1) → phosphate + diglyceride (1-18:0, 2-16:1)  (endoplasmic reticulum membrane)
   Genes: PAH1

32. ethanolaminephosphotransferase (1-18:0, 2-16:1), ER membrane, EC 2.7.8.1, 2.7.8.2
   diglyceride (1-18:0, 2-16:1) + CDP-ethanolamine → H+ + CMP + phosphatidylethanolamine (1-18:0, 2-16:1)  (endoplasmic reticulum membrane)
   Genes: EPT1

33. PE methyltransferase (1-18:0, 2-16:1), ER membrane (arm)
   S-adenosyl-L-methionine + phosphatidylethanolamine (1-18:0, 2-16:1) → pmet_r_2490  (endoplasmic reticulum membrane)
   Genes: CHO2 or OPI3

34. PE methyltransferase (1-18:0, 2-16:1), ER membrane (No1)
   9.7012e-06 prot_A0A0X8HUT1 [cytoplasm] + pmet_r_2490 [endoplasmic reticulum membrane] → H+ [endoplasmic reticulum membrane] + S-adenosyl-L-homocysteine [endoplasmic reticulum membrane] + phosphatidyl-N-methylethanolamine (1-18:0, 2-16:1) [endoplasmic reticulum membrane]
   Genes: CHO2

35. phosphatidyl-N-methylethanolamine methyltransferase (1-18:0, 2-16:1), ER membrane (No1)
   S-adenosyl-L-methionine [endoplasmic reticulum membrane] + phosphatidyl-N-methylethanolamine (1-18:0, 2-16:1) [endoplasmic reticulum membrane] + 3.9683e-05 prot_A0A0X8HTK2 [cytoplasm] → H+ [endoplasmic reticulum membrane] + S-adenosyl-L-homocysteine [endoplasmic reticulum membrane] + phosphatidyl-N,N-dimethylethanolamine (1-18:0, 2-16:1) [endoplasmic reticulum membrane]
   Genes: OPI3

36. phosphatidyl-N,N-dimethylethanolamine methyltransferase (1-18:0, 2-16:1), ER membrane (No1)
   S-adenosyl-L-methionine [endoplasmic reticulum membrane] + phosphatidyl-N,N-dimethylethanolamine (1-18:0, 2-16:1) [endoplasmic reticulum membrane] + 3.9683e-05 prot_A0A0X8HTK2 [cytoplasm] → H+ [endoplasmic reticulum membrane] + S-adenosyl-L-homocysteine [endoplasmic reticulum membrane] + phosphatidylcholine (1-18:0, 2-16:1) [endoplasmic reticulum membrane]
   Genes: OPI3

37. PC phospholipase B (1-18:0, 2-16:1), ER membrane (No1)
   H2O [endoplasmic reticulum membrane] + phosphatidylcholine (1-18:0, 2-16:1) [endoplasmic reticulum membrane] + 1.4065e-07 prot_A0A109UXZ4 [cytoplasm] → H+ [endoplasmic reticulum membrane] + palmitoleate [endoplasmic reticulum membrane] + 1-acylglycerophosphocholine (18:0) [endoplasmic reticulum membrane]
   Genes: NTE1

38. LPC phospholipase B (18:0), ER membrane (No1)
   H2O [endoplasmic reticulum membrane] + 1-acylglycerophosphocholine (18:0) [endoplasmic reticulum membrane] + 1.4065e-07 prot_A0A109UXZ4 [cytoplasm] → H+ [endoplasmic reticulum membrane] + stearate [endoplasmic reticulum membrane] + sn-glycero-3-phosphocholine [endoplasmic reticulum membrane]
   Genes: NTE1

39. PE methyltransferase (1-18:0, 2-16:1), ER membrane (No2)
   3.9683e-05 prot_A0A0X8HTK2 [cytoplasm] + pmet_r_2490 [endoplasmic reticulum membrane] → H+ [endoplasmic reticulum membrane] + S-adenosyl-L-homocysteine [endoplasmic reticulum membrane] + phosphatidyl-N-methylethanolamine (1-18:0, 2-16:1) [endoplasmic reticulum membrane]
   Genes: OPI3

40. cholinephosphotransferase (1-18:0, 2-16:1), ER membrane, EC 2.7.8.1, 2.7.8.2
   diglyceride (1-18:0, 2-16:1) + CDP-choline → H+ + CMP + phosphatidylcholine (1-18:0, 2-16:1)  (endoplasmic reticulum membrane)
   Genes: EPT1 or CPT1

41. CDP-diacylglycerol synthase (1-18:0, 2-16:1), ER membrane (No1)
   H+ [endoplasmic reticulum membrane] + phosphatidate (1-18:0, 2-16:1) [endoplasmic reticulum membrane] + CTP [endoplasmic reticulum membrane] + 3.1141e-05 prot_A0A0X8HUR8 [cytoplasm] → diphosphate [endoplasmic reticulum membrane] + CDP-diacylglycerol (1-18:0, 2-16:1) [endoplasmic reticulum membrane]
   Genes: CDS1

42. PS synthase (1-18:0, 2-16:1), ER membrane (No1)
   CDP-diacylglycerol (1-18:0, 2-16:1) [endoplasmic reticulum membrane] + L-serine [endoplasmic reticulum membrane] + 8.547e-07 prot_A0A0X8HVW8 [cytoplasm] → H+ [endoplasmic reticulum membrane] + CMP [endoplasmic reticulum membrane] + phosphatidyl-L-serine (1-18:0, 2-16:1) [endoplasmic reticulum membrane]
   Genes: CHO1

43. PI synthase (1-18:0, 2-16:1), ER membrane (No1)
   CDP-diacylglycerol (1-18:0, 2-16:1) [endoplasmic reticulum membrane] + myo-inositol [endoplasmic reticulum membrane] + 0.00061275 prot_A0A120K2M1 [cytoplasm] → H+ [endoplasmic reticulum membrane] + CMP [endoplasmic reticulum membrane] + 1-phosphatidyl-1D-myo-inositol (1-18:0, 2-16:1) [endoplasmic reticulum membrane]
   Genes: PIS1

44. CDP-diacylglycerol synthase (1-18:0, 2-16:1), ER membrane (reversible) (No1)
   diphosphate [endoplasmic reticulum membrane] + CDP-diacylglycerol (1-18:0, 2-16:1) [endoplasmic reticulum membrane] + 3.1141e-05 prot_A0A0X8HUR8 [cytoplasm] → H+ [endoplasmic reticulum membrane] + phosphatidate (1-18:0, 2-16:1) [endoplasmic reticulum membrane] + CTP [endoplasmic reticulum membrane]
   Genes: CDS1

45. DAG kinase (1-18:1, 2-16:1), ER membrane, EC 2.7.1.174
   diglyceride (1-18:1, 2-16:1) + CTP → H+ + phosphatidate (1-18:1, 2-16:1) + CDP  (endoplasmic reticulum membrane)
   Genes: DGK1

46. PA phosphatase (1-18:1, 2-16:1), ER membrane, EC 3.1.3.4
   H2O + phosphatidate (1-18:1, 2-16:1) → phosphate + diglyceride (1-18:1, 2-16:1)  (endoplasmic reticulum membrane)
   Genes: PAH1

47. ethanolaminephosphotransferase (1-18:1, 2-16:1), ER membrane, EC 2.7.8.1, 2.7.8.2
   diglyceride (1-18:1, 2-16:1) + CDP-ethanolamine → H+ + CMP + phosphatidylethanolamine (1-18:1, 2-16:1)  (endoplasmic reticulum membrane)
   Genes: EPT1

48. PE methyltransferase (1-18:1, 2-16:1), ER membrane (arm)
   S-adenosyl-L-methionine + phosphatidylethanolamine (1-18:1, 2-16:1) → pmet_r_2491  (endoplasmic reticulum membrane)
   Genes: CHO2 or OPI3

49. PE methyltransferase (1-18:1, 2-16:1), ER membrane (No1)
   9.7012e-06 prot_A0A0X8HUT1 [cytoplasm] + pmet_r_2491 [endoplasmic reticulum membrane] → H+ [endoplasmic reticulum membrane] + S-adenosyl-L-homocysteine [endoplasmic reticulum membrane] + phosphatidyl-N-methylethanolamine (1-18:1, 2-16:1) [endoplasmic reticulum membrane]
   Genes: CHO2

50. phosphatidyl-N-methylethanolamine methyltransferase (1-18:1, 2-16:1), ER membrane (No1)
   S-adenosyl-L-methionine [endoplasmic reticulum membrane] + phosphatidyl-N-methylethanolamine (1-18:1, 2-16:1) [endoplasmic reticulum membrane] + 3.9683e-05 prot_A0A0X8HTK2 [cytoplasm] → H+ [endoplasmic reticulum membrane] + S-adenosyl-L-homocysteine [endoplasmic reticulum membrane] + phosphatidyl-N,N-dimethylethanolamine (1-18:1, 2-16:1) [endoplasmic reticulum membrane]
   Genes: OPI3

51. phosphatidyl-N,N-dimethylethanolamine methyltransferase (1-18:1, 2-16:1), ER membrane (No1)
   S-adenosyl-L-methionine [endoplasmic reticulum membrane] + phosphatidyl-N,N-dimethylethanolamine (1-18:1, 2-16:1) [endoplasmic reticulum membrane] + 3.9683e-05 prot_A0A0X8HTK2 [cytoplasm] → H+ [endoplasmic reticulum membrane] + S-adenosyl-L-homocysteine [endoplasmic reticulum membrane] + phosphatidylcholine (1-18:1, 2-16:1) [endoplasmic reticulum membrane]
   Genes: OPI3

52. PC phospholipase B (1-18:1, 2-16:1), ER membrane (No1)
   H2O [endoplasmic reticulum membrane] + phosphatidylcholine (1-18:1, 2-16:1) [endoplasmic reticulum membrane] + 1.4065e-07 prot_A0A109UXZ4 [cytoplasm] → H+ [endoplasmic reticulum membrane] + palmitoleate [endoplasmic reticulum membrane] + 1-acylglycerophosphocholine (18:1) [endoplasmic reticulum membrane]
   Genes: NTE1

53. LPC phospholipase B (18:1), ER membrane (No1)
   H2O [endoplasmic reticulum membrane] + 1-acylglycerophosphocholine (18:1) [endoplasmic reticulum membrane] + 1.4065e-07 prot_A0A109UXZ4 [cytoplasm] → H+ [endoplasmic reticulum membrane] + oleate [endoplasmic reticulum membrane] + sn-glycero-3-phosphocholine [endoplasmic reticulum membrane]
   Genes: NTE1

54. PE methyltransferase (1-18:1, 2-16:1), ER membrane (No2)
   3.9683e-05 prot_A0A0X8HTK2 [cytoplasm] + pmet_r_2491 [endoplasmic reticulum membrane] → H+ [endoplasmic reticulum membrane] + S-adenosyl-L-homocysteine [endoplasmic reticulum membrane] + phosphatidyl-N-methylethanolamine (1-18:1, 2-16:1) [endoplasmic reticulum membrane]
   Genes: OPI3

55. cholinephosphotransferase (1-18:1, 2-16:1), ER membrane, EC 2.7.8.1, 2.7.8.2
   diglyceride (1-18:1, 2-16:1) + CDP-choline → H+ + CMP + phosphatidylcholine (1-18:1, 2-16:1)  (endoplasmic reticulum membrane)
   Genes: EPT1 or CPT1

56. CDP-diacylglycerol synthase (1-18:1, 2-16:1), ER membrane (No1)
   H+ [endoplasmic reticulum membrane] + phosphatidate (1-18:1, 2-16:1) [endoplasmic reticulum membrane] + CTP [endoplasmic reticulum membrane] + 3.1141e-05 prot_A0A0X8HUR8 [cytoplasm] → diphosphate [endoplasmic reticulum membrane] + CDP-diacylglycerol (1-18:1, 2-16:1) [endoplasmic reticulum membrane]
   Genes: CDS1

57. PS synthase (1-18:1, 2-16:1), ER membrane (No1)
   CDP-diacylglycerol (1-18:1, 2-16:1) [endoplasmic reticulum membrane] + L-serine [endoplasmic reticulum membrane] + 8.547e-07 prot_A0A0X8HVW8 [cytoplasm] → H+ [endoplasmic reticulum membrane] + CMP [endoplasmic reticulum membrane] + phosphatidyl-L-serine (1-18:1, 2-16:1) [endoplasmic reticulum membrane]
   Genes: CHO1

58. PI synthase (1-18:1, 2-16:1), ER membrane (No1)
   CDP-diacylglycerol (1-18:1, 2-16:1) [endoplasmic reticulum membrane] + myo-inositol [endoplasmic reticulum membrane] + 0.00061275 prot_A0A120K2M1 [cytoplasm] → H+ [endoplasmic reticulum membrane] + CMP [endoplasmic reticulum membrane] + 1-phosphatidyl-1D-myo-inositol (1-18:1, 2-16:1) [endoplasmic reticulum membrane]
   Genes: PIS1

59. CDP-diacylglycerol synthase (1-18:1, 2-16:1), ER membrane (reversible) (No1)
   diphosphate [endoplasmic reticulum membrane] + CDP-diacylglycerol (1-18:1, 2-16:1) [endoplasmic reticulum membrane] + 3.1141e-05 prot_A0A0X8HUR8 [cytoplasm] → H+ [endoplasmic reticulum membrane] + phosphatidate (1-18:1, 2-16:1) [endoplasmic reticulum membrane] + CTP [endoplasmic reticulum membrane]
   Genes: CDS1

60. DAG kinase (1-16:0, 2-18:1), ER membrane, EC 2.7.1.174
   diglyceride (1-16:0, 2-18:1) + CTP → H+ + phosphatidate (1-16:0, 2-18:1) + CDP  (endoplasmic reticulum membrane)
   Genes: DGK1

61. PA phosphatase (1-16:0, 2-18:1), ER membrane, EC 3.1.3.4
   H2O + phosphatidate (1-16:0, 2-18:1) → phosphate + diglyceride (1-16:0, 2-18:1)  (endoplasmic reticulum membrane)
   Genes: PAH1

62. ethanolaminephosphotransferase (1-16:0, 2-18:1), ER membrane, EC 2.7.8.1, 2.7.8.2
   diglyceride (1-16:0, 2-18:1) + CDP-ethanolamine → H+ + CMP + phosphatidylethanolamine (1-16:0, 2-18:1)  (endoplasmic reticulum membrane)
   Genes: EPT1

63. PE methyltransferase (1-16:0, 2-18:1), ER membrane (arm)
   S-adenosyl-L-methionine + phosphatidylethanolamine (1-16:0, 2-18:1) → pmet_r_2492  (endoplasmic reticulum membrane)
   Genes: CHO2 or OPI3

64. PE methyltransferase (1-16:0, 2-18:1), ER membrane (No1)
   9.7012e-06 prot_A0A0X8HUT1 [cytoplasm] + pmet_r_2492 [endoplasmic reticulum membrane] → H+ [endoplasmic reticulum membrane] + S-adenosyl-L-homocysteine [endoplasmic reticulum membrane] + phosphatidyl-N-methylethanolamine (1-16:0, 2-18:1) [endoplasmic reticulum membrane]
   Genes: CHO2

65. phosphatidyl-N-methylethanolamine methyltransferase (1-16:0, 2-18:1), ER membrane (No1)
   S-adenosyl-L-methionine [endoplasmic reticulum membrane] + phosphatidyl-N-methylethanolamine (1-16:0, 2-18:1) [endoplasmic reticulum membrane] + 3.9683e-05 prot_A0A0X8HTK2 [cytoplasm] → H+ [endoplasmic reticulum membrane] + S-adenosyl-L-homocysteine [endoplasmic reticulum membrane] + phosphatidyl-N,N-dimethylethanolamine (1-16:0, 2-18:1) [endoplasmic reticulum membrane]
   Genes: OPI3

66. phosphatidyl-N,N-dimethylethanolamine methyltransferase (1-16:0, 2-18:1), ER membrane (No1)
   S-adenosyl-L-methionine [endoplasmic reticulum membrane] + phosphatidyl-N,N-dimethylethanolamine (1-16:0, 2-18:1) [endoplasmic reticulum membrane] + 3.9683e-05 prot_A0A0X8HTK2 [cytoplasm] → H+ [endoplasmic reticulum membrane] + S-adenosyl-L-homocysteine [endoplasmic reticulum membrane] + phosphatidylcholine (1-16:0, 2-18:1) [endoplasmic reticulum membrane]
   Genes: OPI3

67. PC phospholipase B (1-16:0, 2-18:1), ER membrane (No1)
   H2O [endoplasmic reticulum membrane] + phosphatidylcholine (1-16:0, 2-18:1) [endoplasmic reticulum membrane] + 1.4065e-07 prot_A0A109UXZ4 [cytoplasm] → H+ [endoplasmic reticulum membrane] + oleate [endoplasmic reticulum membrane] + 1-acylglycerophosphocholine (16:0) [endoplasmic reticulum membrane]
   Genes: NTE1

68. LPC phospholipase B (16:0), ER membrane (No1)
   H2O [endoplasmic reticulum membrane] + 1-acylglycerophosphocholine (16:0) [endoplasmic reticulum membrane] + 1.4065e-07 prot_A0A109UXZ4 [cytoplasm] → H+ [endoplasmic reticulum membrane] + palmitate [endoplasmic reticulum membrane] + sn-glycero-3-phosphocholine [endoplasmic reticulum membrane]
   Genes: NTE1

69. PE methyltransferase (1-16:0, 2-18:1), ER membrane (No2)
   3.9683e-05 prot_A0A0X8HTK2 [cytoplasm] + pmet_r_2492 [endoplasmic reticulum membrane] → H+ [endoplasmic reticulum membrane] + S-adenosyl-L-homocysteine [endoplasmic reticulum membrane] + phosphatidyl-N-methylethanolamine (1-16:0, 2-18:1) [endoplasmic reticulum membrane]
   Genes: OPI3

70. cholinephosphotransferase (1-16:0, 2-18:1), ER membrane, EC 2.7.8.1, 2.7.8.2
   diglyceride (1-16:0, 2-18:1) + CDP-choline → H+ + CMP + phosphatidylcholine (1-16:0, 2-18:1)  (endoplasmic reticulum membrane)
   Genes: EPT1 or CPT1

71. CDP-diacylglycerol synthase (1-16:0, 2-18:1), ER membrane (No1)
   H+ [endoplasmic reticulum membrane] + phosphatidate (1-16:0, 2-18:1) [endoplasmic reticulum membrane] + CTP [endoplasmic reticulum membrane] + 3.1141e-05 prot_A0A0X8HUR8 [cytoplasm] → diphosphate [endoplasmic reticulum membrane] + CDP-diacylglycerol (1-16:0, 2-18:1) [endoplasmic reticulum membrane]
   Genes: CDS1

72. PS synthase (1-16:0, 2-18:1), ER membrane (No1)
   CDP-diacylglycerol (1-16:0, 2-18:1) [endoplasmic reticulum membrane] + L-serine [endoplasmic reticulum membrane] + 8.547e-07 prot_A0A0X8HVW8 [cytoplasm] → H+ [endoplasmic reticulum membrane] + CMP [endoplasmic reticulum membrane] + phosphatidyl-L-serine (1-16:0, 2-18:1) [endoplasmic reticulum membrane]
   Genes: CHO1

73. PI synthase (1-16:0, 2-18:1), ER membrane (No1)
   CDP-diacylglycerol (1-16:0, 2-18:1) [endoplasmic reticulum membrane] + myo-inositol [endoplasmic reticulum membrane] + 0.00061275 prot_A0A120K2M1 [cytoplasm] → H+ [endoplasmic reticulum membrane] + CMP [endoplasmic reticulum membrane] + 1-phosphatidyl-1D-myo-inositol (1-16:0, 2-18:1) [endoplasmic reticulum membrane]
   Genes: PIS1

74. CDP-diacylglycerol synthase (1-16:0, 2-18:1), ER membrane (reversible) (No1)
   diphosphate [endoplasmic reticulum membrane] + CDP-diacylglycerol (1-16:0, 2-18:1) [endoplasmic reticulum membrane] + 3.1141e-05 prot_A0A0X8HUR8 [cytoplasm] → H+ [endoplasmic reticulum membrane] + phosphatidate (1-16:0, 2-18:1) [endoplasmic reticulum membrane] + CTP [endoplasmic reticulum membrane]
   Genes: CDS1

75. DAG kinase (1-16:1, 2-18:1), ER membrane, EC 2.7.1.174
   diglyceride (1-16:1, 2-18:1) + CTP → H+ + phosphatidate (1-16:1, 2-18:1) + CDP  (endoplasmic reticulum membrane)
   Genes: DGK1

76. PA phosphatase (1-16:1, 2-18:1), ER membrane, EC 3.1.3.4
   H2O + phosphatidate (1-16:1, 2-18:1) → phosphate + diglyceride (1-16:1, 2-18:1)  (endoplasmic reticulum membrane)
   Genes: PAH1

77. ethanolaminephosphotransferase (1-16:1, 2-18:1), ER membrane, EC 2.7.8.1, 2.7.8.2
   diglyceride (1-16:1, 2-18:1) + CDP-ethanolamine → H+ + CMP + phosphatidylethanolamine (1-16:1, 2-18:1)  (endoplasmic reticulum membrane)
   Genes: EPT1

78. PE methyltransferase (1-16:1, 2-18:1), ER membrane (arm)
   S-adenosyl-L-methionine + phosphatidylethanolamine (1-16:1, 2-18:1) → pmet_r_2493  (endoplasmic reticulum membrane)
   Genes: CHO2 or OPI3

79. PE methyltransferase (1-16:1, 2-18:1), ER membrane (No1)
   9.7012e-06 prot_A0A0X8HUT1 [cytoplasm] + pmet_r_2493 [endoplasmic reticulum membrane] → H+ [endoplasmic reticulum membrane] + S-adenosyl-L-homocysteine [endoplasmic reticulum membrane] + phosphatidyl-N-methylethanolamine (1-16:1, 2-18:1) [endoplasmic reticulum membrane]
   Genes: CHO2

80. phosphatidyl-N-methylethanolamine methyltransferase (1-16:1, 2-18:1), ER membrane (No1)
   S-adenosyl-L-methionine [endoplasmic reticulum membrane] + phosphatidyl-N-methylethanolamine (1-16:1, 2-18:1) [endoplasmic reticulum membrane] + 3.9683e-05 prot_A0A0X8HTK2 [cytoplasm] → H+ [endoplasmic reticulum membrane] + S-adenosyl-L-homocysteine [endoplasmic reticulum membrane] + phosphatidyl-N,N-dimethylethanolamine (1-16:1, 2-18:1) [endoplasmic reticulum membrane]
   Genes: OPI3

81. phosphatidyl-N,N-dimethylethanolamine methyltransferase (1-16:1, 2-18:1), ER membrane (No1)
   S-adenosyl-L-methionine [endoplasmic reticulum membrane] + phosphatidyl-N,N-dimethylethanolamine (1-16:1, 2-18:1) [endoplasmic reticulum membrane] + 3.9683e-05 prot_A0A0X8HTK2 [cytoplasm] → H+ [endoplasmic reticulum membrane] + S-adenosyl-L-homocysteine [endoplasmic reticulum membrane] + phosphatidylcholine (1-16:1, 2-18:1) [endoplasmic reticulum membrane]
   Genes: OPI3

82. PC phospholipase B (1-16:1, 2-18:1), ER membrane (No1)
   H2O [endoplasmic reticulum membrane] + phosphatidylcholine (1-16:1, 2-18:1) [endoplasmic reticulum membrane] + 1.4065e-07 prot_A0A109UXZ4 [cytoplasm] → H+ [endoplasmic reticulum membrane] + oleate [endoplasmic reticulum membrane] + 1-acylglycerophosphocholine (16:1) [endoplasmic reticulum membrane]
   Genes: NTE1

83. PE methyltransferase (1-16:1, 2-18:1), ER membrane (No2)
   3.9683e-05 prot_A0A0X8HTK2 [cytoplasm] + pmet_r_2493 [endoplasmic reticulum membrane] → H+ [endoplasmic reticulum membrane] + S-adenosyl-L-homocysteine [endoplasmic reticulum membrane] + phosphatidyl-N-methylethanolamine (1-16:1, 2-18:1) [endoplasmic reticulum membrane]
   Genes: OPI3

84. cholinephosphotransferase (1-16:1, 2-18:1), ER membrane, EC 2.7.8.1, 2.7.8.2
   diglyceride (1-16:1, 2-18:1) + CDP-choline → H+ + CMP + phosphatidylcholine (1-16:1, 2-18:1)  (endoplasmic reticulum membrane)
   Genes: EPT1 or CPT1

85. CDP-diacylglycerol synthase (1-16:1, 2-18:1), ER membrane (No1)
   H+ [endoplasmic reticulum membrane] + phosphatidate (1-16:1, 2-18:1) [endoplasmic reticulum membrane] + CTP [endoplasmic reticulum membrane] + 3.1141e-05 prot_A0A0X8HUR8 [cytoplasm] → diphosphate [endoplasmic reticulum membrane] + CDP-diacylglycerol (1-16:1, 2-18:1) [endoplasmic reticulum membrane]
   Genes: CDS1

86. PS synthase (1-16:1, 2-18:1), ER membrane (No1)
   CDP-diacylglycerol (1-16:1, 2-18:1) [endoplasmic reticulum membrane] + L-serine [endoplasmic reticulum membrane] + 8.547e-07 prot_A0A0X8HVW8 [cytoplasm] → H+ [endoplasmic reticulum membrane] + CMP [endoplasmic reticulum membrane] + phosphatidyl-L-serine (1-16:1, 2-18:1) [endoplasmic reticulum membrane]
   Genes: CHO1

87. PI synthase (1-16:1, 2-18:1), ER membrane (No1)
   CDP-diacylglycerol (1-16:1, 2-18:1) [endoplasmic reticulum membrane] + myo-inositol [endoplasmic reticulum membrane] + 0.00061275 prot_A0A120K2M1 [cytoplasm] → H+ [endoplasmic reticulum membrane] + CMP [endoplasmic reticulum membrane] + 1-phosphatidyl-1D-myo-inositol (1-16:1, 2-18:1) [endoplasmic reticulum membrane]
   Genes: PIS1

88. CDP-diacylglycerol synthase (1-16:1, 2-18:1), ER membrane (reversible) (No1)
   diphosphate [endoplasmic reticulum membrane] + CDP-diacylglycerol (1-16:1, 2-18:1) [endoplasmic reticulum membrane] + 3.1141e-05 prot_A0A0X8HUR8 [cytoplasm] → H+ [endoplasmic reticulum membrane] + phosphatidate (1-16:1, 2-18:1) [endoplasmic reticulum membrane] + CTP [endoplasmic reticulum membrane]
   Genes: CDS1

89. DAG kinase (1-18:0, 2-18:1), ER membrane, EC 2.7.1.174
   diglyceride (1-18:0, 2-18:1) + CTP → H+ + phosphatidate (1-18:0, 2-18:1) + CDP  (endoplasmic reticulum membrane)
   Genes: DGK1

90. PA phosphatase (1-18:0, 2-18:1), ER membrane, EC 3.1.3.4
   H2O + phosphatidate (1-18:0, 2-18:1) → phosphate + diglyceride (1-18:0, 2-18:1)  (endoplasmic reticulum membrane)
   Genes: PAH1

91. ethanolaminephosphotransferase (1-18:0, 2-18:1), ER membrane, EC 2.7.8.1, 2.7.8.2
   diglyceride (1-18:0, 2-18:1) + CDP-ethanolamine → H+ + CMP + phosphatidylethanolamine (1-18:0, 2-18:1)  (endoplasmic reticulum membrane)
   Genes: EPT1

92. PE methyltransferase (1-18:0, 2-18:1), ER membrane (arm)
   S-adenosyl-L-methionine + phosphatidylethanolamine (1-18:0, 2-18:1) → pmet_r_2494  (endoplasmic reticulum membrane)
   Genes: CHO2 or OPI3

93. PE methyltransferase (1-18:0, 2-18:1), ER membrane (No1)
   9.7012e-06 prot_A0A0X8HUT1 [cytoplasm] + pmet_r_2494 [endoplasmic reticulum membrane] → H+ [endoplasmic reticulum membrane] + S-adenosyl-L-homocysteine [endoplasmic reticulum membrane] + phosphatidyl-N-methylethanolamine (1-18:0, 2-18:1) [endoplasmic reticulum membrane]
   Genes: CHO2

94. phosphatidyl-N-methylethanolamine methyltransferase (1-18:0, 2-18:1), ER membrane (No1)
   S-adenosyl-L-methionine [endoplasmic reticulum membrane] + phosphatidyl-N-methylethanolamine (1-18:0, 2-18:1) [endoplasmic reticulum membrane] + 3.9683e-05 prot_A0A0X8HTK2 [cytoplasm] → H+ [endoplasmic reticulum membrane] + S-adenosyl-L-homocysteine [endoplasmic reticulum membrane] + phosphatidyl-N,N-dimethylethanolamine (1-18:0, 2-18:1) [endoplasmic reticulum membrane]
   Genes: OPI3

95. phosphatidyl-N,N-dimethylethanolamine methyltransferase (1-18:0, 2-18:1), ER membrane (No1)
   S-adenosyl-L-methionine [endoplasmic reticulum membrane] + phosphatidyl-N,N-dimethylethanolamine (1-18:0, 2-18:1) [endoplasmic reticulum membrane] + 3.9683e-05 prot_A0A0X8HTK2 [cytoplasm] → H+ [endoplasmic reticulum membrane] + S-adenosyl-L-homocysteine [endoplasmic reticulum membrane] + phosphatidylcholine (1-18:0, 2-18:1) [endoplasmic reticulum membrane]
   Genes: OPI3

96. PC phospholipase B (1-18:0, 2-18:1), ER membrane (No1)
   H2O [endoplasmic reticulum membrane] + phosphatidylcholine (1-18:0, 2-18:1) [endoplasmic reticulum membrane] + 1.4065e-07 prot_A0A109UXZ4 [cytoplasm] → H+ [endoplasmic reticulum membrane] + oleate [endoplasmic reticulum membrane] + 1-acylglycerophosphocholine (18:0) [endoplasmic reticulum membrane]
   Genes: NTE1

97. PE methyltransferase (1-18:0, 2-18:1), ER membrane (No2)
   3.9683e-05 prot_A0A0X8HTK2 [cytoplasm] + pmet_r_2494 [endoplasmic reticulum membrane] → H+ [endoplasmic reticulum membrane] + S-adenosyl-L-homocysteine [endoplasmic reticulum membrane] + phosphatidyl-N-methylethanolamine (1-18:0, 2-18:1) [endoplasmic reticulum membrane]
   Genes: OPI3

98. cholinephosphotransferase (1-18:0, 2-18:1), ER membrane, EC 2.7.8.1, 2.7.8.2
   diglyceride (1-18:0, 2-18:1) + CDP-choline → H+ + CMP + phosphatidylcholine (1-18:0, 2-18:1)  (endoplasmic reticulum membrane)
   Genes: EPT1 or CPT1

99. CDP-diacylglycerol synthase (1-18:0, 2-18:1), ER membrane (No1)
   H+ [endoplasmic reticulum membrane] + phosphatidate (1-18:0, 2-18:1) [endoplasmic reticulum membrane] + CTP [endoplasmic reticulum membrane] + 3.1141e-05 prot_A0A0X8HUR8 [cytoplasm] → diphosphate [endoplasmic reticulum membrane] + CDP-diacylglycerol (1-18:0, 2-18:1) [endoplasmic reticulum membrane]
   Genes: CDS1

100. PS synthase (1-18:0, 2-18:1), ER membrane (No1)
   CDP-diacylglycerol (1-18:0, 2-18:1) [endoplasmic reticulum membrane] + L-serine [endoplasmic reticulum membrane] + 8.547e-07 prot_A0A0X8HVW8 [cytoplasm] → H+ [endoplasmic reticulum membrane] + CMP [endoplasmic reticulum membrane] + phosphatidyl-L-serine (1-18:0, 2-18:1) [endoplasmic reticulum membrane]
   Genes: CHO1

101. PI synthase (1-18:0, 2-18:1), ER membrane (No1)
   CDP-diacylglycerol (1-18:0, 2-18:1) [endoplasmic reticulum membrane] + myo-inositol [endoplasmic reticulum membrane] + 0.00061275 prot_A0A120K2M1 [cytoplasm] → H+ [endoplasmic reticulum membrane] + CMP [endoplasmic reticulum membrane] + 1-phosphatidyl-1D-myo-inositol (1-18:0, 2-18:1) [endoplasmic reticulum membrane]
   Genes: PIS1

102. CDP-diacylglycerol synthase (1-18:0, 2-18:1), ER membrane (reversible) (No1)
   diphosphate [endoplasmic reticulum membrane] + CDP-diacylglycerol (1-18:0, 2-18:1) [endoplasmic reticulum membrane] + 3.1141e-05 prot_A0A0X8HUR8 [cytoplasm] → H+ [endoplasmic reticulum membrane] + phosphatidate (1-18:0, 2-18:1) [endoplasmic reticulum membrane] + CTP [endoplasmic reticulum membrane]
   Genes: CDS1

103. DAG kinase (1-18:1, 2-18:1), ER membrane, EC 2.7.1.174
   diglyceride (1-18:1, 2-18:1) + CTP → H+ + phosphatidate (1-18:1, 2-18:1) + CDP  (endoplasmic reticulum membrane)
   Genes: DGK1

104. PA phosphatase (1-18:1, 2-18:1), ER membrane, EC 3.1.3.4
   H2O + phosphatidate (1-18:1, 2-18:1) → phosphate + diglyceride (1-18:1, 2-18:1)  (endoplasmic reticulum membrane)
   Genes: PAH1

105. ethanolaminephosphotransferase (1-18:1, 2-18:1), ER membrane, EC 2.7.8.1, 2.7.8.2
   diglyceride (1-18:1, 2-18:1) + CDP-ethanolamine → H+ + CMP + phosphatidylethanolamine (1-18:1, 2-18:1)  (endoplasmic reticulum membrane)
   Genes: EPT1

106. PE methyltransferase (1-18:1, 2-18:1), ER membrane (arm)
   S-adenosyl-L-methionine + phosphatidylethanolamine (1-18:1, 2-18:1) → pmet_r_2495  (endoplasmic reticulum membrane)
   Genes: CHO2 or OPI3

107. PE methyltransferase (1-18:1, 2-18:1), ER membrane (No1)
   9.7012e-06 prot_A0A0X8HUT1 [cytoplasm] + pmet_r_2495 [endoplasmic reticulum membrane] → H+ [endoplasmic reticulum membrane] + S-adenosyl-L-homocysteine [endoplasmic reticulum membrane] + phosphatidyl-N-methylethanolamine (1-18:1, 2-18:1) [endoplasmic reticulum membrane]
   Genes: CHO2

108. phosphatidyl-N-methylethanolamine methyltransferase (1-18:1, 2-18:1), ER membrane (No1)
   S-adenosyl-L-methionine [endoplasmic reticulum membrane] + phosphatidyl-N-methylethanolamine (1-18:1, 2-18:1) [endoplasmic reticulum membrane] + 3.9683e-05 prot_A0A0X8HTK2 [cytoplasm] → H+ [endoplasmic reticulum membrane] + S-adenosyl-L-homocysteine [endoplasmic reticulum membrane] + phosphatidyl-N,N-dimethylethanolamine (1-18:1, 2-18:1) [endoplasmic reticulum membrane]
   Genes: OPI3

109. phosphatidyl-N,N-dimethylethanolamine methyltransferase (1-18:1, 2-18:1), ER membrane (No1)
   S-adenosyl-L-methionine [endoplasmic reticulum membrane] + phosphatidyl-N,N-dimethylethanolamine (1-18:1, 2-18:1) [endoplasmic reticulum membrane] + 3.9683e-05 prot_A0A0X8HTK2 [cytoplasm] → H+ [endoplasmic reticulum membrane] + S-adenosyl-L-homocysteine [endoplasmic reticulum membrane] + phosphatidylcholine (1-18:1, 2-18:1) [endoplasmic reticulum membrane]
   Genes: OPI3

110. PC phospholipase B (1-18:1, 2-18:1), ER membrane (No1)
   H2O [endoplasmic reticulum membrane] + phosphatidylcholine (1-18:1, 2-18:1) [endoplasmic reticulum membrane] + 1.4065e-07 prot_A0A109UXZ4 [cytoplasm] → H+ [endoplasmic reticulum membrane] + oleate [endoplasmic reticulum membrane] + 1-acylglycerophosphocholine (18:1) [endoplasmic reticulum membrane]
   Genes: NTE1

111. PE methyltransferase (1-18:1, 2-18:1), ER membrane (No2)
   3.9683e-05 prot_A0A0X8HTK2 [cytoplasm] + pmet_r_2495 [endoplasmic reticulum membrane] → H+ [endoplasmic reticulum membrane] + S-adenosyl-L-homocysteine [endoplasmic reticulum membrane] + phosphatidyl-N-methylethanolamine (1-18:1, 2-18:1) [endoplasmic reticulum membrane]
   Genes: OPI3

112. cholinephosphotransferase (1-18:1, 2-18:1), ER membrane, EC 2.7.8.1, 2.7.8.2
   diglyceride (1-18:1, 2-18:1) + CDP-choline → H+ + CMP + phosphatidylcholine (1-18:1, 2-18:1)  (endoplasmic reticulum membrane)
   Genes: EPT1 or CPT1

113. CDP-diacylglycerol synthase (1-18:1, 2-18:1), ER membrane (No1)
   H+ [endoplasmic reticulum membrane] + phosphatidate (1-18:1, 2-18:1) [endoplasmic reticulum membrane] + CTP [endoplasmic reticulum membrane] + 3.1141e-05 prot_A0A0X8HUR8 [cytoplasm] → diphosphate [endoplasmic reticulum membrane] + CDP-diacylglycerol (1-18:1, 2-18:1) [endoplasmic reticulum membrane]
   Genes: CDS1

114. PS synthase (1-18:1, 2-18:1), ER membrane (No1)
   CDP-diacylglycerol (1-18:1, 2-18:1) [endoplasmic reticulum membrane] + L-serine [endoplasmic reticulum membrane] + 8.547e-07 prot_A0A0X8HVW8 [cytoplasm] → H+ [endoplasmic reticulum membrane] + CMP [endoplasmic reticulum membrane] + phosphatidyl-L-serine (1-18:1, 2-18:1) [endoplasmic reticulum membrane]
   Genes: CHO1

115. PI synthase (1-18:1, 2-18:1), ER membrane (No1)
   CDP-diacylglycerol (1-18:1, 2-18:1) [endoplasmic reticulum membrane] + myo-inositol [endoplasmic reticulum membrane] + 0.00061275 prot_A0A120K2M1 [cytoplasm] → H+ [endoplasmic reticulum membrane] + CMP [endoplasmic reticulum membrane] + 1-phosphatidyl-1D-myo-inositol (1-18:1, 2-18:1) [endoplasmic reticulum membrane]
   Genes: PIS1

116. CDP-diacylglycerol synthase (1-18:1, 2-18:1), ER membrane (reversible) (No1)
   diphosphate [endoplasmic reticulum membrane] + CDP-diacylglycerol (1-18:1, 2-18:1) [endoplasmic reticulum membrane] + 3.1141e-05 prot_A0A0X8HUR8 [cytoplasm] → H+ [endoplasmic reticulum membrane] + phosphatidate (1-18:1, 2-18:1) [endoplasmic reticulum membrane] + CTP [endoplasmic reticulum membrane]
   Genes: CDS1

117. ethanolaminephosphotransferase (1-16:0, 2-16:1), ER membrane, EC 2.7.8.1, 2.7.8.2
   diglyceride (1-16:0, 2-16:1) + CDP-ethanolamine → H+ + CMP + phosphatidylethanolamine (1-16:0, 2-16:1)  (endoplasmic reticulum membrane)
   Genes: EPT1